A KEGG organism pathway
Organism: Alpha proteobacterium HIMB5 (Prokaryotes > Bacteria > Alphaproteobacteria > unclassified Pelagibacteraceae)
The steps and any description are KEGG's general ones. This genome's genes are matched to them by orthology.
Only part of this genome's gene assignments is listed here.

[Genes]
* HIMB5_00011380: 16S ribosomal RNA [K01977]
* HIMB5_00011350: 23S ribosomal RNA [K01980]
* HIMB5_00010860: 5S ribosomal RNA [K01985]
* HIMB5_00007800: ribosomal protein L1 [K02863]
* HIMB5_00007600: LSU ribosomal protein L24P [K02895]
* HIMB5_00001570: LSU ribosomal protein L25P [K02897]
* HIMB5_00010780: LSU ribosomal protein L31P [K02909]
* HIMB5_00006950: LSU ribosomal protein L32P [K02911]
* HIMB5_00011680: RNA-binding protein with S1 RNA-binding domain protein [K02945]
* HIMB5_00007650: SSU ribosomal protein S3P [K02982]
* HIMB5_00008030: SSU ribosomal protein S4P [K02986]

The pathway described above: Ribosome - Alpha proteobacterium HIMB5
KEGG pathway apm03010
Class: Genetic Information Processing > Translation
